Organism: Lolium perenne
Source: MapMan bin assignment (PLAZA 5.0)

Genes assigned to this bin (1):
- V3.Lp_chr5_0G10778

MapMan bin: Chromatin organisation > post-translational histone modification > histone acetylation > NuA4 histone acetyltransferase complex > Piccolo module > component EPL1
Identifier: 12.3.1.1.1.1
Parent bin: Chromatin organisation > post-translational histone modification > histone acetylation > NuA4 histone acetyltransferase complex > Piccolo module
